EMBL GEMs Lactobacillus gigeriorum DSM 23908 CRBIP 24 85: NAD Metabolism
Organism: Lactobacillus gigeriorum DSM 23908 CRBIP 24 85
4 reactions and 2 genes.
The model file names no subsystems; reactions are grouped by the subsystem or pathway that their identifiers have in BiGG, VMH, KEGG or MetaCyc, so a group may be only a fragment of its pathway.

reaction | equation | compartment | EC | gene rule | PMID
NMNHYD: Nicotinamide ribonucleotide phosphohydrolase | H2O + NMN -> Phosphate + N Ribosylnicotinamide C11H15N2O5 | cytosol | 3.1.3.5 | WP_008472690.1 | -
PNP: Purine nucleoside phosphorylase | Phosphate + N Ribosylnicotinamide C11H15N2O5 <-> H+ + Nicotinamide + Alpha-D-Ribose 1-phosphate | cytosol | 2.4.2.1 | WP_008473641.1 | -
NP1: Nucleotide phosphatase | H+ + Nicotinate + Alpha-D-Ribose 1-phosphate -> Phosphate + Nicotinate D-ribonucleoside | cytosol | 2.4.2.1 | - | -
NICRNS: Nicotinate D-ribonucleotide synthase (ATP) | ATP + Nicotinate D-ribonucleoside -> ADP + H+ + Nicotinate D-ribonucleotide | cytosol | 2.7.1.173 | WP_008472690.1 | -

Genes: WP_008472690.1, WP_008473641.1